A KEGG organism pathway
Organism: Moraxella canis (Prokaryotes > Bacteria > other Gammaproteobacteria > Moraxella)
Derived from the reference map by orthology, which does not show that the pathway is active here.
Only part of this genome's gene assignments is listed here.

Genes:
  secA (U0021_06075): preprotein translocase subunit SecA [K03070; EC 7.4.2.8]
  secB (U0021_01775): preprotein translocase subunit SecB [K03071]
  secE (U0021_06265): preprotein translocase subunit SecE [K03073]
  secF (U0021_00490): preprotein translocase subunit SecF [K03074]
  secG (U0021_04215): preprotein translocase subunit SecG [K03075]
  secY (U0021_03235): preprotein translocase subunit SecY [K03076]
  ffh (U0021_02140): signal recognition particle subunit SRP54 [K03106; EC 3.6.5.4]
  ftsY (U0021_00310): fused signal recognition particle receptor [K03110]
  tatA (U0021_05580): sec-independent protein translocase protein TatA [K03116]
  tatB (U0021_05575): sec-independent protein translocase protein TatB [K03117]
  tatC (U0021_05570): sec-independent protein translocase protein TatC [K03118]
  yajC (U0021_00480): preprotein translocase subunit YajC [K03210]
  yidC (U0021_04905): YidC/Oxa1 family membrane protein insertase [K03217]

The pathway described above: Bacterial secretion system - Moraxella canis
KEGG pathway mcah03070
Class: Environmental Information Processing > Membrane transport

Gram-negative bacteria secrete a wide range of proteins whose functions include biogenesis of organelles, such as pilli and flagella, nutrient acquisition, virulence, and efflux of drugs and other toxins. Six distinct secretion systems have been shown to mediate protein export through the inner and outer membranes of Gram-negative bacteria. These pathways are highly conserved throughout the Gram-negative bacterial species. In Gram-positive bacteria, secreted proteins are commonly translocated across the single membrane by the Sec pathway or the two-arginine (Tat) pathway.
